2735136.5 (emmamglass/ProbioticsAndWomensHealth): Glycine, serine and threonine metabolism
Organism: Corynebacterium wankanglinii
24 reactions and 27 genes.
The model file names no subsystems; reactions are grouped by the subsystem or pathway that their identifiers have in BiGG, VMH, KEGG or MetaCyc, so a group may be only a fragment of its pathway.
The model names genes by KEGG entries, such as cei:CEPID_05430. These are probably homologs, not this organism's own genes.

1. Phosphoglycerate Dehydrogenase, EC 1.1.1.95
   3-Phosphoglycerate + NAD ⇌ 3-Phosphonooxypyruvate + NADH + H+  (cytosol)
   Genes: cei:CEPID_05430

2. 3Php Transaminase, EC 2.6.1.52
   phosphoserine + 2-Oxoglutarate ⇌ L-Glutamate + 3-Phosphonooxypyruvate  (cytosol)
   Genes: cuv:CUREI_03430

3. R09800, EC 3.5.4.44
   Ectoine + H2O ⇌ (2S)-2-acetamido-4-aminobutanoate  (cytosol)
   Genes: hadh:FRZ61_08310 or pbo:PACID_31230 or hda:BB347_08890

4. Tryptophan Synthase, EC 4.2.1.20
   L-Serine + Indoleglycerol phosphate ⇌ H2O + L-Tryptophan + Glyceraldehyde3-phosphate  (cytosol)
   Genes: cuv:CUREI_11300 or cuv:CUREI_11305

5. Betaine-Aldehyde Dehydrogenase, EC 1.2.1.8
   Betaine aldehyde + H2O + NAD ⇌ BET + NADH + 2 H+  (cytosol)
   Genes: snj:A7E77_00810

6. P-Cumic Alcohol:Nadp+ Oxidoreductase, EC 1.2.1.8
   H2O + NADP + Betaine aldehyde ⇌ NADPH + 2 H+ + BET  (cytosol)
   Genes: snj:A7E77_00810

7. Aspartate Kinase, EC 2.7.2.4
   ATP + L-Aspartate ⇌ ADP + 4-Phospho-L-aspartate  (cytosol)
   Genes: cuv:CUREI_00620

8. Aspartate-Semialdehyde Dehydrogenase, EC 1.2.1.11
   4-Phospho-L-aspartate + NADPH + H+ ⇌ L-Aspartate4-semialdehyde + NADP + Phosphate  (cytosol)
   Genes: kci:CKCE_0405 or cuv:CUREI_00625

9. Homoserine Dehydrogenase, EC 1.1.1.3
   NAD + L-Homoserine ⇌ NADH + H+ + L-Aspartate4-semialdehyde  (cytosol)
   Genes: cuv:CUREI_04995

10. Homoserine Dehydrogenase, EC 1.1.1.3
   NADP + L-Homoserine ⇌ NADPH + H+ + L-Aspartate4-semialdehyde  (cytosol)
   Genes: cuv:CUREI_04995

11. D-Glycerate Dehydrogenase, EC 1.1.1.79, 1.1.1.81
   Glycerate + NADP ⇌ Hydroxypyruvate + NADPH + H+  (cytosol)
   Genes: plap:EAO79_03370

12. D-Glycerate Dehydrogenase, EC 1.1.1.26, 1.1.1.29, 1.1.1.81
   NAD + Glycerate ⇌ NADH + H+ + Hydroxypyruvate  (cytosol)
   Genes: plap:EAO79_03370

13. Creatine amidinohydrolase, EC 3.5.3.3
   Creatine + H2O → Urea + Sarcosine  (cytosol)
   Genes: rxy:Rxyl_0461

14. ATP:L-homoserine O-phosphotransferase, EC 2.7.1.39
   ATP + L-Homoserine → O-Phospho-L-homoserine + ADP + H+  (cytosol)
   Genes: cuv:CUREI_05000

15. O-Phospho-L-homoserine phospho-lyase (adding water), EC 4.2.3.1, 4.2.99.2
   H2O + O-Phospho-L-homoserine → L-Threonine + Phosphate  (cytosol)
   Genes: cuv:CUREI_08190

16. L-serine dehydratase, EC 4.3.1.19
   L-Threonine → NH3 + 2-Oxobutyrate  (cytosol)
   Genes: cuv:CUREI_07790

17. L-Serine Hydro-Lyase (Adding Hydrogen Sulfide, L-Cysteine-Forming), EC 4.2.1.22
   L-Serine + H+ + H2S ⇌ H2O + L-Cysteine  (cytosol)
   Genes: bcad:DBX24_00260

18. CYSTATHIONINE-BETA-SYNTHASE-RXN, EC 4.2.1.22
   L-Serine + Homocysteine ⇌ (2R)-2-azaniumyl-4-{[(2R)-2-azaniumyl-2-carboxylatoethyl]sulfanyl}butanoate + H2O  (cytosol)
   Genes: bcad:DBX24_00260

19. CYSTAGLY-RXN
   H2O + (2R)-2-azaniumyl-4-{[(2R)-2-azaniumyl-2-carboxylatoethyl]sulfanyl}butanoate → NH3 + L-Cysteine + 2-Oxobutyrate  (cytosol)

20. 5,10-Methylenetetrahydrofolate:glycine hydroxymethyltransferase, EC 2.1.2.1
   L-Serine + Tetrahydrofolate ⇌ H2O + Glycine + 5-10-Methylenetetrahydrofolate  (cytosol)
   Genes: cuv:CUREI_04205

21. Glycine-Cleavage Complex (Lipoylprotein), Mitochondrial, EC 1.4.4.2
   Glycine + H+ + Lipoylprotein ⇌ CO2 + S-Aminomethyldihydrolipoylprotein  (cytosol)
   Genes: cii:CIMIT_08375

22. S-Aminomethyldihydrolipoylprotein:(6S)-Tetrahydrofolate Aminomethyltransferase (Ammonia-Forming), EC 2.1.2.10
   S-Aminomethyldihydrolipoylprotein + Tetrahydrofolate ⇌ 5-10-Methylenetetrahydrofolate + Dihydrolipolprotein + NH3  (cytosol)
   Genes: mmas:MYMAC_006077 or cuv:CUREI_08120

23. dihydrolipoylprotein:NAD+ oxidoreductase, EC 1.8.1.4
   NAD + Dihydrolipolprotein ⇌ Lipoylprotein + NADH + H+  (cytosol)
   Genes: cuv:CUREI_00915 or dru:Desru_3401 or lil:LA_2115 or aqd:D1816_25410

24. L-Serine Ammonia-Lyase, EC 4.2.1.13, 4.3.1.17, 4.3.1.19
   L-Serine → NH3 + Pyruvate  (cytosol)
   Genes: cuv:CUREI_06695 or cuv:CUREI_07790